Fatty acid biosynthesis in Kitasatospora atroaurantiaca

Class: Lipid metabolism. Proteins placed by automatic annotation (unreviewed entries).

Member: beta-ketoacyl-[acyl-carrier-protein] synthase III (EC 2.3.1.180). Genes: fabH (FB465_1925, A0A561EMV4), fabH (FB465_2991, A0A561EQS6), fabH (FB465_4717, A0A561EVG8)
  malonyl-[ACP] + acetyl-CoA + H(+) = 3-oxobutanoyl-[ACP] + CO2 + CoA [RHEA:12080]
Member: beta-ketoacyl-[acyl-carrier-protein] synthase III (EC 2.3.1.180); branched-chain beta-ketoacyl-[acyl-carrier-protein] synthase (EC 2.3.1.300). Genes: fabH (FB465_4226, A0A561EU26)
  malonyl-[ACP] + acetyl-CoA + H(+) = 3-oxobutanoyl-[ACP] + CO2 + CoA [RHEA:12080]
  2-methylpropanoyl-CoA + malonyl-[ACP] + H(+) = 4-methyl-3-oxopentanoyl-[ACP] + CO2 + CoA [RHEA:42268]
  3-methylbutanoyl-CoA + malonyl-[ACP] + H(+) = 5-methyl-3-oxohexanoyl-[ACP] + CO2 + CoA [RHEA:42272]
  (2S)-2-methylbutanoyl-CoA + malonyl-[ACP] + H(+) = (4S)-4-methyl-3-oxohexanoyl-[ACP] + CO2 + CoA [RHEA:42276]
Member: 3-oxoacyl-[acyl-carrier-protein] reductase (EC 1.1.1.100). Genes: FB465_5332 (A0A561EX52)
  a (3R)-hydroxyacyl-[ACP] + NADP(+) = a 3-oxoacyl-[ACP] + NADPH + H(+) [RHEA:17397]
Member: beta-ketoacyl-[acyl-carrier-protein] synthase I (EC 2.3.1.41); beta-ketoacyl-[acyl-carrier-protein] synthase II (EC 2.3.1.179). Genes: FB465_1927 (A0A561EMY1)
  a fatty acyl-[ACP] + malonyl-[ACP] + H(+) = a 3-oxoacyl-[ACP] + holo-[ACP] + CO2 [RHEA:22836]
  (9Z)-hexadecenoyl-[ACP] + malonyl-[ACP] + H(+) = 3-oxo-(11Z)-octadecenoyl-[ACP] + holo-[ACP] + CO2 [RHEA:55040]
Other members. Genes: acpP (FB465_1926, A0A561EMS8)
